Adenosylcobalamin biosynthesis in Parazoarcus communis

Class: Cofactor biosynthesis. Proteins placed by automatic annotation (unreviewed entries).

Sub-pathway: cob(II)yrinate a,c-diamide from precorrin-2 (aerobic route)
Step 1 of 10: precorrin-2 C(20)-methyltransferase (EC 2.1.1.130). Genes: cobI (CEW83_12110, A0A2U8GQD3)
  precorrin-2 + S-adenosyl-L-methionine = precorrin-3A + S-adenosyl-L-homocysteine + H(+) [RHEA:16841]

Sub-pathway: cob(II)yrinate a,c-diamide from sirohydrochlorin (anaerobic route)
Step 6 of 10: cobalt-precorrin-5B (C(1))-methyltransferase (EC 2.1.1.195). Genes: cbiD (CEW83_12100, A0A2U8GTN6)
  Co-precorrin-5B + S-adenosyl-L-methionine = Co-precorrin-6A + S-adenosyl-L-homocysteine [RHEA:26285]

Sub-pathway: adenosylcobalamin from cob(II)yrinate a,c-diamide
Step 2 of 7: corrinoid adenosyltransferase (EC 2.5.1.17). Genes: cobO (CEW83_17895, A0A2U8GV10)
  2 cob(II)alamin + reduced [electron-transfer flavoprotein] + 2 ATP = 2 adenosylcob(III)alamin + 2 triphosphate + oxidized [electron-transfer flavoprotein] + 3 H(+) [RHEA:28671]
  2 cob(II)yrinate a,c diamide + reduced [electron-transfer flavoprotein] + 2 ATP = 2 adenosylcob(III)yrinate a,c-diamide + 2 triphosphate + oxidized [electron-transfer flavoprotein] + 3 H(+) [RHEA:11528]
Step 5 of 7: adenosylcobinamide-phosphate guanylyltransferase (EC 2.7.7.62); adenosylcobinamide kinase (EC 2.7.1.156). Genes: CEW83_17875 (A0A2U8GUC6)
  adenosylcob(III)inamide phosphate + GTP + H(+) = adenosylcob(III)inamide-GDP + diphosphate [RHEA:22712]
  adenosylcob(III)inamide + ATP = adenosylcob(III)inamide phosphate + ADP + H(+) [RHEA:15769]
  adenosylcob(III)inamide + GTP = adenosylcob(III)inamide phosphate + GDP + H(+) [RHEA:15765]
Step 7 of 7: adenosylcobinamide-GDP ribazoletransferase (EC 2.7.8.26). Genes: cobS (CEW83_17865, A0A2U8GTE8)
  alpha-ribazole 5'-phosphate + adenosylcob(III)inamide-GDP = adenosylcob(III)alamin 5'-phosphate + GMP + H(+) [RHEA:23560]
  alpha-ribazole + adenosylcob(III)inamide-GDP = adenosylcob(III)alamin + GMP + H(+) [RHEA:16049]

Not placed at a step:
Member: threonine-phosphate decarboxylase (EC 4.1.1.81). Genes: CEW83_12050 (A0A2U8GS91)
  O-phospho-L-threonine + H(+) = (R)-1-aminopropan-2-yl phosphate + CO2 [RHEA:11492]
Other members. Genes: cobD (CEW83_07985, A0A2U8GNC3), cobJ (CEW83_12125, A0A2U8GQV9), cobM (CEW83_12085, A0A2U8GRP6), CEW83_12105 (A0A2U8GS98), cobD (CEW83_12045, A0A2U8GTM9), cobQ (CEW83_12860, A0A2U8GVJ5), CEW83_12095 (A0A2U8GXH8)
